Organism: Populus trichocarpa
Source: PlantGSEA

Genes (1):
- Potri.004G080100

Gene list: KEGG_SEPTUM_SITE-DETERMINING_PROTEIN_MIND
septum site-determining protein MinD
